A KEGG organism pathway
Organism: Bacillus rugosus (Prokaryotes > Bacteria > Bacilli > Bacillus)
The steps and any description are KEGG's general ones. This genome's genes are matched to them by orthology.

Reaction sequence 1
Step 1: Chorismate <=> Isochorismate (R01717, EC 5.4.4.2). Catalysed by isochorismate synthase: dhbC (M0696_16105); menaquinone-specific isochorismate synthase: M0696_15380.
Step 2: Isochorismate => 2-Succinyl-5-enolpyruvyl-6-hydroxy-3-cyclohexene-1-carboxylate. Isochorismate + 2-Oxoglutarate <=> 2-Succinyl-5-enolpyruvyl-6-hydroxy-3-cyclohexene-1-carboxylate + CO2 (R08165, EC 2.2.1.9). Catalysed by 2-succinyl-5-enolpyruvyl-6-hydroxy-3-cyclohexene-1-carboxylate synthase: menD (M0696_15375).
Step 3: 2-Succinyl-5-enolpyruvyl-6-hydroxy-3-cyclohexene-1-carboxylate => (1R,6R)-6-Hydroxy-2-succinylcyclohexa-2,4-diene-1-carboxylate. 2-Succinyl-5-enolpyruvyl-6-hydroxy-3-cyclohexene-1-carboxylate <=> (1R,6R)-6-Hydroxy-2-succinylcyclohexa-2,4-diene-1-carboxylate + Pyruvate (R08166, EC 4.2.99.20). Catalysed by 2-succinyl-6-hydroxy-2,4-cyclohexadiene-1-carboxylate synthase: menH (M0696_15370).
Step 4: (1R,6R)-6-Hydroxy-2-succinylcyclohexa-2,4-diene-1-carboxylate => 2-Succinylbenzoate. 2-Succinylbenzoate + H2O <=> (1R,6R)-6-Hydroxy-2-succinylcyclohexa-2,4-diene-1-carboxylate (R04031, EC 4.2.1.113). Catalysed by o-succinylbenzoate synthase: menC (M0696_15355).
Step 5: 2-Succinylbenzoate => 2-Succinylbenzoyl-CoA. ATP + 2-Succinylbenzoate + CoA <=> AMP + Diphosphate + 2-Succinylbenzoyl-CoA (R04030, EC 6.2.1.26). Catalysed by o-succinylbenzoate---CoA ligase: M0696_15360.
Step 6: 2-Succinylbenzoyl-CoA <=> 1,4-Dihydroxy-2-naphthoyl-CoA. 2-Succinylbenzoyl-CoA <=> 1,4-Dihydroxy-2-naphthoyl-CoA + H2O (R07263, EC 4.1.3.36). Catalysed by naphthoate synthase: menB (M0696_15365).
Step 7: 1,4-Dihydroxy-2-naphthoyl-CoA => 1,4-Dihydroxy-2-naphthoate. 1,4-Dihydroxy-2-naphthoyl-CoA + H2O <=> 1,4-Dihydroxy-2-naphthoate + CoA (R07262, EC 3.1.2.28). Catalysed by 1,4-dihydroxy-2-naphthoyl-CoA hydrolase: M0696_15950.
Step 8: 1,4-Dihydroxy-2-naphthoate + all-trans-Polyprenyl diphosphate => Demethylmenaquinol. all-trans-Polyprenyl diphosphate + 1,4-Dihydroxy-2-naphthoate <=> Demethylmenaquinol + Diphosphate + CO2 (R10757, EC 2.5.1.74). Catalysed by 1,4-dihydroxy-2-naphthoate polyprenyltransferase: M0696_19540.
Step 9: Demethylmenaquinol => Menaquinol. Demethylmenaquinol + S-Adenosyl-L-methionine <=> Menaquinol + S-Adenosyl-L-homocysteine (R09736, EC 2.1.1.163). Catalysed by demethylmenaquinone methyltransferase / 2-methoxy-6-polyprenyl-1,4-benzoquinol methylase: menG (M0696_11235).

Further reactions
2-Methoxy-6-all-trans-polyprenyl-1,4-benzoquinol => 5-Methoxy-2-methyl-3-(all-trans-polyprenyl)benzene-1,4-diol. S-Adenosyl-L-methionine + 2-Methoxy-6-all-trans-polyprenyl-1,4-benzoquinol <=> S-Adenosyl-L-homocysteine + 5-Methoxy-2-methyl-3-(all-trans-polyprenyl)benzene-1,4-diol (R09737, EC 2.1.1.201). Catalysed by demethylmenaquinone methyltransferase / 2-methoxy-6-polyprenyl-1,4-benzoquinol methylase: menG.
4-Hydroxy-3-polyprenylbenzoate => 2-Polyprenylphenol. 2-Polyprenylphenol + CO2 <=> 4-Hydroxy-3-polyprenylbenzoate (R04985, EC 4.1.1.98). Catalysed by flavin prenyltransferase: M0696_02105.
Phylloquinone => Phylloquinol. Phylloquinone + NADH + H+ <=> Phylloquinol + NAD+ (R03816, EC 1.6.5.2). Catalysed by NAD(P)H dehydrogenase (quinone): M0696_05125.
Menaquinone => Menaquinol. Menaquinone + H+ + NADH <=> Menaquinol + NAD+ (R02964, EC 1.6.5.2). Catalysed by NAD(P)H dehydrogenase (quinone): M0696_05125.
2-Polyprenyl-6-methoxy-1,4-benzoquinone + S-Adenosyl-L-methionine <=> 2-Polyprenyl-3-methyl-6-methoxy-1,4-benzoquinone + S-Adenosyl-L-homocysteine (R08774). Catalysed by demethylmenaquinone methyltransferase / 2-methoxy-6-polyprenyl-1,4-benzoquinol methylase: menG.

The pathway described above: Ubiquinone and other terpenoid-quinone biosynthesis - Bacillus rugosus
KEGG pathway bry00130
Class: Metabolism > Metabolism of cofactors and vitamins

Modules complete in this genome
Menaquinone biosynthesis, chorismate (+ polyprenyl-PP) => menaquinol (M00116)
